A KEGG organism pathway
Organism: Aphelocoma coerulescens (scrub jay) (Eukaryotes > Animals > Birds > Passeriformes)
Projected from a reference pathway through KEGG orthologs, so not all of it need apply to this organism.
Only part of this genome's gene assignments is listed here.

## Reaction sequence 1
Step 1: L-Lysine => N6-(L-1,3-Dicarboxypropyl)-L-lysine. N6-(L-1,3-Dicarboxypropyl)-L-lysine + NADP+ + H2O <=> L-Lysine + 2-Oxoglutarate + NADPH + H+ (R00716, EC 1.5.1.8). Catalysed by alpha-aminoadipic semialdehyde synthase: AASS (138099305).
Step 2: N6-(L-1,3-Dicarboxypropyl)-L-lysine <=> L-2-Aminoadipate 6-semialdehyde. N6-(L-1,3-Dicarboxypropyl)-L-lysine + NAD+ + H2O <=> L-Glutamate + L-2-Aminoadipate 6-semialdehyde + NADH + H+ (R02313, EC 1.5.1.9). Catalysed by alpha-aminoadipic semialdehyde synthase: AASS.
Step 3: L-2-Aminoadipate 6-semialdehyde => L-2-Aminoadipate. L-2-Aminoadipate 6-semialdehyde + NAD+ + H2O <=> L-2-Aminoadipate + NADH + H+ (R03102, EC 1.2.1.31). Catalysed by aldehyde dehydrogenase family 7 member A1: ALDH7A1 (138102976). Alternatively: L-2-Aminoadipate 6-semialdehyde + NADP+ + H2O <=> L-2-Aminoadipate + NADPH + H+ (R03103, EC 1.2.1.31). Catalysed by aldehyde dehydrogenase family 7 member A1: ALDH7A1.
Step 4: L-2-Aminoadipate <=> 2-Oxoadipate. L-2-Aminoadipate + 2-Oxoglutarate <=> 2-Oxoadipate + L-Glutamate (R01939, EC 2.6.1.39). Catalysed by kynurenine/2-aminoadipate aminotransferase: AADAT (138109745).
Step 5: 2-Oxoadipate + Enzyme N6-(lipoyl)lysine => [Dihydrolipoyllysine-residue succinyltransferase] S-glutaryldihydrolipoyllysine. 2-Oxoadipate + Enzyme N6-(lipoyl)lysine <=> [Dihydrolipoyllysine-residue succinyltransferase] S-glutaryldihydrolipoyllysine + CO2 (R01940, EC 1.2.4.-). Catalysed by 2-oxoadipate dehydrogenase E1 component: DHTKD1 (138121369). Alternatively: 2-Oxoadipate + Thiamin diphosphate <=> 4-Carboxy-1-hydroxybutyryl-ThPP + CO2 (R13166, EC 1.2.4.-). Catalysed by 2-oxoadipate dehydrogenase E1 component: DHTKD1. Then: 4-Carboxy-1-hydroxybutyryl-ThPP + Enzyme N6-(lipoyl)lysine <=> [Dihydrolipoyllysine-residue succinyltransferase] S-glutaryldihydrolipoyllysine + Thiamin diphosphate (R13167, EC 1.2.4.-). Catalysed by 2-oxoadipate dehydrogenase E1 component: DHTKD1.
Step 6: [Dihydrolipoyllysine-residue succinyltransferase] S-glutaryldihydrolipoyllysine => Glutaryl-CoA. Glutaryl-CoA + Enzyme N6-(dihydrolipoyl)lysine <=> CoA + [Dihydrolipoyllysine-residue succinyltransferase] S-glutaryldihydrolipoyllysine (R02571, EC 2.3.1.61). Catalysed by 2-oxoglutarate dehydrogenase E2 component (dihydrolipoamide succinyltransferase): DLST (138111696).
  Alternative to steps 5-6: 2-Oxoadipate => Glutaryl-CoA. 2-Oxoadipate + CoA + NAD+ <=> Glutaryl-CoA + CO2 + NADH + H+ (R01933, EC 1.2.1.-). Catalysed by dihydrolipoyl dehydrogenase: DLD (138098404); 2-oxoglutarate dehydrogenase E2 component (dihydrolipoamide succinyltransferase): DLST; 2-oxoadipate dehydrogenase E1 component: DHTKD1.
Step 7: New starting compound: Enzyme N6-(dihydrolipoyl)lysine => Enzyme N6-(lipoyl)lysine. Enzyme N6-(dihydrolipoyl)lysine + NAD+ <=> Enzyme N6-(lipoyl)lysine + NADH + H+ (R07618, EC 1.8.1.4). Catalysed by dihydrolipoyl dehydrogenase: DLD.
Step 8: From the product of step 6: Glutaryl-CoA => Crotonoyl-CoA. Glutaryl-CoA + Electron-transferring flavoprotein <=> Crotonoyl-CoA + Reduced electron-transferring flavoprotein + CO2 (R02488, EC 1.3.8.6). Catalysed by glutaryl-CoA dehydrogenase: GCDH (138100196).
Step 9: Crotonoyl-CoA => (S)-3-Hydroxybutanoyl-CoA. (S)-3-Hydroxybutanoyl-CoA <=> Crotonoyl-CoA + H2O (R03026, EC 4.2.1.17). Catalysed by enoyl-CoA hydratase: ECHS1 (138112179); enoyl-CoA hydratase / 3-hydroxyacyl-CoA dehydrogenase / 3,2-trans-enoyl-CoA isomerase: EHHADH (138114541); enoyl-CoA hydratase / long-chain 3-hydroxyacyl-CoA dehydrogenase: HADHA (138108801).
Step 10: (S)-3-Hydroxybutanoyl-CoA <=> Acetoacetyl-CoA. (S)-3-Hydroxybutanoyl-CoA + NAD+ <=> Acetoacetyl-CoA + NADH + H+ (R01975, EC 1.1.1.35). Catalysed by 3-hydroxyacyl-CoA dehydrogenase: HADH (138109614); enoyl-CoA hydratase / 3-hydroxyacyl-CoA dehydrogenase / 3,2-trans-enoyl-CoA isomerase: EHHADH.

## Further reactions
  Acetoacetyl-CoA => Acetyl-CoA. 2 Acetyl-CoA <=> CoA + Acetoacetyl-CoA (R00238, EC 2.3.1.9). Catalysed by acetyl-CoA C-acetyltransferase: ACAT2 (138108279), ACAT1 (138109947).
  L-Pipecolate => (S)-2,3,4,5-Tetrahydropyridine-2-carboxylate. L-Pipecolate + Oxygen <=> (S)-2,3,4,5-Tetrahydropyridine-2-carboxylate + Hydrogen peroxide (R02204, EC 1.5.3.7). Catalysed by sarcosine oxidase / L-pipecolate oxidase: PIPOX (138120730).
  Protein lysine => Procollagen 5-hydroxy-L-lysine. Protein lysine + 2-Oxoglutarate + Oxygen <=> Procollagen 5-hydroxy-L-lysine + Succinate + CO2 (R03376, EC 1.14.11.4). Catalysed by procollagen-lysine,2-oxoglutarate 5-dioxygenase 1: PLOD1 (138121446); procollagen-lysine,2-oxoglutarate 5-dioxygenase 2: PLOD2 (138114635).
  Procollagen 5-hydroxy-L-lysine => 5-(D-Galactosyloxy)-L-lysine-procollagen. UDP-alpha-D-galactose + Procollagen 5-hydroxy-L-lysine <=> UDP + 5-(D-Galactosyloxy)-L-lysine-procollagen (R03380, EC 2.4.1.50). Catalysed by collagen beta-1,O-galactosyltransferase: 138100198, COLGALT2 (138113831).
  L-Hydroxylysine => 5-Phosphooxy-L-lysine. GTP + L-Hydroxylysine <=> GDP + 5-Phosphooxy-L-lysine (R03378, EC 2.7.1.81). Catalysed by hydroxylysine kinase: HYKK (138116731).
  5-Phosphooxy-L-lysine => L-2-Aminoadipate 6-semialdehyde. 5-Phosphooxy-L-lysine + H2O <=> L-2-Aminoadipate 6-semialdehyde + Ammonia + Orthophosphate (R10270, EC 4.2.3.134). Catalysed by 5-phosphonooxy-L-lysine phospho-lyase: PHYKPL (138117875).
  Protein lysine => Protein N6-methyl-L-lysine. Protein lysine + S-Adenosyl-L-methionine <=> Protein N6-methyl-L-lysine + S-Adenosyl-L-homocysteine (R03875, EC 2.1.1.354, 2.1.1.355, 2.1.1.356, 2.1.1.357, 2.1.1.359, 2.1.1.360, 2.1.1.361, 2.1.1.364, 2.1.1.367, 2.1.1.370, 2.1.1.371, 2.1.1.60). Catalysed by [histone H3]-lysine9 N-methyltransferase (ecotropic virus integration site 1 protein): MECOM (138114934); [histone H3]-lysine4 N-trimethyltransferase ASH1L: ASH1L (138098736); [histone H3]-lysine4 N-trimethyltransferase MLL1: KMT2A (138098262); [histone H3]-lysine4 N-trimethyltransferase MLL2: KMT2D (138100104); [histone H3]-lysine4 N-trimethyltransferase MLL3: KMT2C (138106199); [histone H3]-lysine4 N-trimethyltransferase MLL5: KMT2E (138098166); [histone H3]-lysine9 N-trimethyltransferase SUV39H: SUV39H1 (138101202), SUV39H2 (138121597); [histone H3]-lysine9 N-trimethyltransferase EHMT: EHMT2 (138101791), EHMT1 (138119573); [histone H3]-lysine4 N-trimethyltransferase SETD1: SETD1B (138119435); [histone H3]-lysine36 N-trimethyltransferase: SETD2 (138106130); [histone H3]-lysine36 N-dimethyltransferase NSD2: NSD2 (138110024); [histone H3]-lysine4 N-dimethyltransferase / [histone H3]-lysine27 N-dimethyltransferase: NSD3 (138121833); [histone H3]-lysine4/36 N-trimethyltransferase SMYD: SMYD2 (138107831), SMYD3 (138107978), SMYD1 (138110062); [histone H3]-lysine79 N-trimethyltransferase: DOT1L (138099761); [histone H4]-lysine20 N-methyltransferase SETD8: KMT5A (138119104); [histone H3]-lysine27 N-trimethyltransferase EZH2: EZH2 (138106685); [histone H3]-lysine4 N-methyltransferase: SETD7 (138109398); [histone H3]-lysine9 N-trimethyltransferase PRDM2: PRDM2 (138121297); [histone H3]-lysine36 N-dimethyltransferase SETMAR: 138117860; [histone H3]-lysine36 N-dimethyltransferase NSD1: NSD1 (138117913); [histone H3]-lysine27 N-trimethyltransferase EZH1: EZH1 (138099513); [histone H3]-lysine9 N-trimethyltransferase SETDB2: SETDB2 (138108346); calmodulin-lysine N-methyltransferase: CAMKMT (138107896); [histone H4]-lysine20 N-methyltransferase PRDM6: PRDM6 (138103149); [histone H3]-lysine9 N-methyltransferase: PRDM16 (138121317).
  Protein N6-methyl-L-lysine => Protein N6,N6-dimethyl-L-lysine. S-Adenosyl-L-methionine + Protein N6-methyl-L-lysine <=> S-Adenosyl-L-homocysteine + Protein N6,N6-dimethyl-L-lysine (R04866, EC 2.1.1.354, 2.1.1.355, 2.1.1.356, 2.1.1.357, 2.1.1.359, 2.1.1.360, 2.1.1.362, 2.1.1.370, 2.1.1.371, 2.1.1.60). Catalysed by [histone H3]-lysine4 N-trimethyltransferase ASH1L: ASH1L; [histone H3]-lysine4 N-trimethyltransferase MLL1: KMT2A; [histone H3]-lysine4 N-trimethyltransferase MLL2: KMT2D; [histone H3]-lysine4 N-trimethyltransferase MLL3: KMT2C; [histone H3]-lysine4 N-trimethyltransferase MLL5: KMT2E; [histone H3]-lysine9 N-trimethyltransferase SUV39H: SUV39H1, SUV39H2; [histone H3]-lysine9 N-trimethyltransferase EHMT: EHMT2, EHMT1; [histone H3]-lysine4 N-trimethyltransferase SETD1: SETD1B; [histone H3]-lysine36 N-trimethyltransferase: SETD2; [histone H3]-lysine36 N-dimethyltransferase NSD2: NSD2; [histone H3]-lysine4 N-dimethyltransferase / [histone H3]-lysine27 N-dimethyltransferase: NSD3; [histone H3]-lysine4/36 N-trimethyltransferase SMYD: SMYD2, SMYD3, SMYD1; [histone H3]-lysine79 N-trimethyltransferase: DOT1L; [histone H4]-N-methyl-L-lysine20 N-methyltransferase: KMT5C (138101285), KMT5B (138111394); [histone H3]-lysine27 N-trimethyltransferase EZH2: EZH2; [histone H3]-lysine9 N-trimethyltransferase PRDM2: PRDM2; [histone H3]-lysine36 N-dimethyltransferase SETMAR: 138117860; [histone H3]-lysine36 N-dimethyltransferase NSD1: NSD1; [histone H3]-lysine27 N-trimethyltransferase EZH1: EZH1; [histone H3]-lysine9 N-trimethyltransferase SETDB2: SETDB2; calmodulin-lysine N-methyltransferase: CAMKMT.
  Protein N6,N6-dimethyl-L-lysine => Protein N6,N6,N6-trimethyl-L-lysine. S-Adenosyl-L-methionine + Protein N6,N6-dimethyl-L-lysine <=> S-Adenosyl-L-homocysteine + Protein N6,N6,N6-trimethyl-L-lysine (R04867, EC 2.1.1.354, 2.1.1.355, 2.1.1.356, 2.1.1.359, 2.1.1.360, 2.1.1.366, 2.1.1.60). Catalysed by [histone H3]-lysine4 N-trimethyltransferase ASH1L: ASH1L; [histone H3]-lysine4 N-trimethyltransferase MLL1: KMT2A; [histone H3]-lysine4 N-trimethyltransferase MLL2: KMT2D; [histone H3]-lysine4 N-trimethyltransferase MLL3: KMT2C; [histone H3]-lysine4 N-trimethyltransferase MLL5: KMT2E; [histone H3]-lysine9 N-trimethyltransferase SUV39H: SUV39H1, SUV39H2; [histone H3]-lysine9 N-trimethyltransferase EHMT: EHMT2, EHMT1; [histone H3]-N6,N6-dimethyl-lysine9 N-methyltransferase: SETDB1 (138098750); [histone H3]-lysine4 N-trimethyltransferase SETD1: SETD1B; [histone H3]-lysine36 N-trimethyltransferase: SETD2; [histone H3]-lysine36 N-dimethyltransferase NSD2: NSD2; [histone H3]-lysine4 N-dimethyltransferase / [histone H3]-lysine27 N-dimethyltransferase: NSD3; [histone H3]-lysine4/36 N-trimethyltransferase SMYD: SMYD2, SMYD3, SMYD1; [histone H3]-lysine79 N-trimethyltransferase: DOT1L; [histone H3]-lysine27 N-trimethyltransferase EZH2: EZH2; [histone H3]-lysine9 N-trimethyltransferase PRDM2: PRDM2; [histone H3]-lysine36 N-dimethyltransferase NSD1: NSD1; [histone H3]-lysine27 N-trimethyltransferase EZH1: EZH1; [histone H3]-lysine9 N-trimethyltransferase SETDB2: SETDB2; calmodulin-lysine N-methyltransferase: CAMKMT.
  N6,N6,N6-Trimethyl-L-lysine => (3S)-3-Hydroxy-N6,N6,N6-trimethyl-L-lysine. N6,N6,N6-Trimethyl-L-lysine + 2-Oxoglutarate + Oxygen <=> (3S)-3-Hydroxy-N6,N6,N6-trimethyl-L-lysine + Succinate + CO2 (R03451, EC 1.14.11.8). Catalysed by trimethyllysine dioxygenase: TMLHE (138110624).
  4-Trimethylammoniobutanal => 4-Trimethylammoniobutanoate. 4-Trimethylammoniobutanal + NAD+ + H2O <=> 4-Trimethylammoniobutanoate + NADH + H+ (R03283, EC 1.2.1.3, 1.2.1.47). Catalysed by aldehyde dehydrogenase (NAD+): ALDH16A1 (138101488), ALDH2 (138119144), 138120429, 138120747; aldehyde dehydrogenase family 9 member A1: ALDH9A1 (138114369); aldehyde dehydrogenase family 7 member A1: ALDH7A1.
  4-Trimethylammoniobutanoate => Carnitine. 4-Trimethylammoniobutanoate + 2-Oxoglutarate + Oxygen <=> Carnitine + Succinate + CO2 (R02397, EC 1.14.11.1). Catalysed by gamma-butyrobetaine dioxygenase: BBOX1 (138112127).

The pathway described above: Lysine degradation - Aphelocoma coerulescens (scrub jay)
KEGG pathway acoe00310
Class: Metabolism > Amino acid metabolism

## Modules complete in this genome
  Lysine degradation, lysine => saccharopine => acetoacetyl-CoA (M00032)
